3,4-dihydroxybenzoate biosynthesis in Alternaria burnsii

Class: Aromatic compound metabolism. Proteins placed by automatic annotation (unreviewed entries).

Sub-pathway: 3,4-dihydroxybenzoate from 3-dehydroquinate
Step 1 of 2: 3-dehydroquinate dehydratase (EC 4.2.1.10). Genes: qutE (GT037_011103, A0A8H7EAK3)
  3-dehydroquinate = 3-dehydroshikimate + H2O [RHEA:21096]
